Tetrahydrofolate interconversion in Collinsella stercoris DSM 13279

Class: One-carbon metabolism. Proteins placed by automatic annotation (unreviewed entries).

Member: methylenetetrahydrofolate reductase (NADH) (EC 1.5.1.54); methylenetetrahydrofolate reductase [NAD(P)H] (EC 1.5.1.20). Genes: COLSTE_01213 (B6GAW3)
  (6S)-5-methyl-5,6,7,8-tetrahydrofolate + NAD(+) = (6R)-5,10-methylene-5,6,7,8-tetrahydrofolate + NADH + H(+) [RHEA:19821]
Member: formate--tetrahydrofolate ligase (EC 6.3.4.3). Genes: fhs (COLSTE_02400, B6GE63)
  (6S)-5,6,7,8-tetrahydrofolate + formate + ATP = (6R)-10-formyltetrahydrofolate + ADP + phosphate [RHEA:20221]
Member: methenyltetrahydrofolate cyclohydrolase (EC 3.5.4.9); methylenetetrahydrofolate dehydrogenase (NADP(+)) (EC 1.5.1.5). Genes: folD (COLSTE_02399, B6GE62)
  (6R)-5,10-methenyltetrahydrofolate + H2O = (6R)-10-formyltetrahydrofolate + H(+) [RHEA:23700]
  (6R)-5,10-methylene-5,6,7,8-tetrahydrofolate + NADP(+) = (6R)-5,10-methenyltetrahydrofolate + NADPH [RHEA:22812]
